Organism: Pseudoprimorskyibacter insulae. Proteins placed by automatic annotation (unreviewed entries).

Sub-pathway: pyridoxal 5'-phosphate from pyridoxine 5'-phosphate
Step 1 of 1: pyridoxal 5'-phosphate synthase (EC 1.4.3.5). Genes: pdxH (PRI8871_01925, A0A2R8AVR3)
  pyridoxine 5'-phosphate + O2 = pyridoxal 5'-phosphate + H2O2 [RHEA:15149]
  pyridoxamine 5'-phosphate + O2 + H2O = pyridoxal 5'-phosphate + H2O2 + NH4(+) [RHEA:15817]

Pathway: pyridoxal 5'-phosphate salvage (cofactor metabolism) in Pseudoprimorskyibacter insulae.
